Iron-sulfur cluster biosynthesis in Candidatus Velamenicoccus archaeovorus

Class: Cofactor biosynthesis. Proteins placed by automatic annotation (unreviewed entries).

Member: cysteine desulfurase (EC 2.8.1.7). Genes: iscS (BU251_00355, A0A410P781)
  (sulfur carrier)-H + L-cysteine = (sulfur carrier)-SH + L-alanine [RHEA:43892]
